LOC107785125 targets
Nicotiana tabacum, PlantRegMap

Genes with the motif in their promoter (1122):
cox1, LOC107758942, LOC107759007, LOC107759152, LOC107759241, LOC107759333, LOC107759396, LOC107759448, LOC107759510, LOC107759556, LOC107759574, LOC107759726, LOC107759873, LOC107760136, LOC107760222, LOC107760252, LOC107760464, LOC107760503, LOC107760683, LOC107760725, LOC107760843, LOC107760924, LOC107760942, LOC107761096, LOC107761139,
LOC107761244, LOC107761272, LOC107761326, LOC107761331, LOC107761349, LOC107761481, LOC107761511, LOC107761514, LOC107761626, LOC107761782, LOC107761847, LOC107761882, LOC107761991, LOC107762048, LOC107762117, LOC107762162, LOC107762193, LOC107762308, LOC107762360, LOC107762400, LOC107762454, LOC107762462, LOC107762595, LOC107762658, LOC107762863,
LOC107762901, LOC107762919, LOC107763011, LOC107763014, LOC107763049, LOC107763064, LOC107763176, LOC107763197, LOC107763209, LOC107763286, LOC107763328, LOC107763420, LOC107763462, LOC107763498, LOC107763502, LOC107763527, LOC107763604, LOC107763703, LOC107763778, LOC107763793, LOC107763877, LOC107763921, LOC107763951, LOC107763997, LOC107764022,
LOC107764035, LOC107764160, LOC107764209, LOC107764274, LOC107764384, LOC107764534, LOC107764546, LOC107764551, LOC107764594, LOC107764768, LOC107764966, LOC107765023, LOC107765047, LOC107765075, LOC107765167, LOC107765362, LOC107765365, LOC107765366, LOC107765372, LOC107765391, LOC107765494, LOC107765608, LOC107765631, LOC107765656, LOC107765657,
LOC107765675, LOC107765677, LOC107765682, LOC107765696, LOC107765701, LOC107765897, LOC107765898, LOC107765916, LOC107765917, LOC107766006, LOC107766041, LOC107766172, LOC107766354, LOC107766369, LOC107766563, LOC107766605, LOC107766686, LOC107766689, LOC107766733, LOC107766947, LOC107767144, LOC107767146, LOC107767209, LOC107767222, LOC107767291,
LOC107767316, LOC107767372, LOC107767373, LOC107767426, LOC107767451, LOC107767518, LOC107767564, LOC107767581, LOC107767590, LOC107767880, LOC107768078, LOC107768296, LOC107768398, LOC107768592, LOC107768602, LOC107768611, LOC107768710, LOC107768734, LOC107768797, LOC107768804, LOC107768854, LOC107768946, LOC107769022, LOC107769038, LOC107769062,
LOC107769066, LOC107769071, LOC107769103, LOC107769117, LOC107769130, LOC107769253, LOC107769454, LOC107769508, LOC107769520, LOC107769648, LOC107769654, LOC107769660, LOC107769743, LOC107769812, LOC107769921, LOC107769999, LOC107770050, LOC107770057, LOC107770112, LOC107770117, LOC107770333, LOC107770378, LOC107770435, LOC107770481, LOC107770662,
LOC107770704, LOC107770765, LOC107770811, LOC107770870, LOC107770893, LOC107770913, LOC107771006, LOC107771041, LOC107771063, LOC107771134, LOC107771243, LOC107771250, LOC107771266, LOC107771384, LOC107771413, LOC107771462, LOC107771549, LOC107771641, LOC107771642, LOC107771760, LOC107771898, LOC107771912, LOC107771919, LOC107772043, LOC107772234,
LOC107772251, LOC107772258, LOC107772287, LOC107772521, LOC107772660, LOC107772727, LOC107772918, LOC107773037, LOC107773159, LOC107773234, LOC107773334, LOC107773476, LOC107773629, LOC107773722, LOC107774025, LOC107774046, LOC107774086, LOC107774090, LOC107774156, LOC107774272, LOC107774284, LOC107774303, LOC107774314, LOC107774315, LOC107774341,
LOC107774378, LOC107774404, LOC107774407, LOC107774456, LOC107774553, LOC107774586, LOC107774624, LOC107774692, LOC107774794, LOC107774955, LOC107775003, LOC107775135, LOC107775173, LOC107775390, LOC107775549, LOC107775588, LOC107775861, LOC107775871, LOC107775889, LOC107776020, LOC107776021, LOC107776042, LOC107776107, LOC107776138, LOC107776228,
LOC107776290, LOC107776300, LOC107776411, LOC107776431, LOC107776491, LOC107776583, LOC107776733, LOC107776758, LOC107776781, LOC107776852, LOC107776866, LOC107776885, LOC107776949, LOC107776959, LOC107776975, LOC107776992, LOC107777004, LOC107777028, LOC107777043, LOC107777132, LOC107777153, LOC107777181, LOC107777271, LOC107777300, LOC107777396,
LOC107777423, LOC107777434, LOC107777447, LOC107777504, LOC107777547, LOC107777694, LOC107777707, LOC107777743, LOC107777894, LOC107777895, LOC107777903, LOC107777978, LOC107777980, LOC107778067, LOC107778171, LOC107778189, LOC107778264, LOC107778306, LOC107778366, LOC107778413, LOC107778449, LOC107778461, LOC107778475, LOC107778488, LOC107778562,
LOC107778596, LOC107778714, LOC107778747, LOC107778789, LOC107778889, LOC107778893, LOC107778992, LOC107779013, LOC107779024, LOC107779027, LOC107779096, LOC107779243, LOC107779271, LOC107779303, LOC107779368, LOC107779390, LOC107779490, LOC107779491, LOC107779515, LOC107779526, LOC107779578, LOC107779852, LOC107779884, LOC107779897, LOC107779989,
LOC107780108, LOC107780163, LOC107780269, LOC107780374, LOC107780589, LOC107780623, LOC107780869, LOC107780886, LOC107780912, LOC107780933, LOC107780947, LOC107780948, LOC107781036, LOC107781331, LOC107781384, LOC107781467, LOC107781573, LOC107781616, LOC107781631, LOC107781712, LOC107781785, LOC107781893, LOC107781911, LOC107781953, LOC107782071,
LOC107782075, LOC107782088, LOC107782140, LOC107782171, LOC107782265, LOC107782385, LOC107782463, LOC107782571, LOC107782576, LOC107782653, LOC107782671, LOC107782676, LOC107782719, LOC107782730, LOC107782832, LOC107782984, LOC107783040, LOC107783070, LOC107783165, LOC107783309, LOC107783371, LOC107783407, LOC107783491, LOC107783525, LOC107783543,
LOC107783553, LOC107783596, LOC107783775, LOC107783841, LOC107783943, LOC107784123, LOC107784235, LOC107784267, LOC107784334, LOC107784363, LOC107784404, LOC107784497, LOC107784513, LOC107784535, LOC107784555, LOC107784585, LOC107784676, LOC107784687, LOC107784707, LOC107784793, LOC107784829, LOC107784852, LOC107784883, LOC107785046, LOC107785208,
LOC107785234, LOC107785251, LOC107785315, LOC107785378, LOC107785403, LOC107785463, LOC107785479, LOC107785540, LOC107785589, LOC107785646, LOC107785761, LOC107785831, LOC107785832, LOC107785975, LOC107786088, LOC107786151, LOC107786279, LOC107786297, LOC107786319, LOC107786327, LOC107786381, LOC107786481, LOC107786503, LOC107786513, LOC107786521,
LOC107786544, LOC107786584, LOC107786597, LOC107786637, LOC107786769, LOC107787036, LOC107787063, LOC107787067, LOC107787093, LOC107787133, LOC107787163, LOC107787165, LOC107787200, LOC107787430, LOC107787432, LOC107787483, LOC107787494, LOC107787746, LOC107787903, LOC107787931, LOC107788004, LOC107788042, LOC107788097, LOC107788196, LOC107788309,
LOC107788366, LOC107788477, LOC107788501, LOC107788520, LOC107788629, LOC107788675, LOC107788728, LOC107788759, LOC107788796, LOC107788803, LOC107788846, LOC107788914, LOC107789007, LOC107789149, LOC107789160, LOC107789178, LOC107789257, LOC107789294, LOC107789300, LOC107789371, LOC107789428, LOC107789434, LOC107789441, LOC107789457, LOC107789666,
LOC107789717, LOC107789796, LOC107790002, LOC107790030, LOC107790193, LOC107790223, LOC107790374, LOC107790466, LOC107790473, LOC107790495, LOC107790526, LOC107790573, LOC107790580, LOC107790677, LOC107790727, LOC107790798, LOC107790872, LOC107790955, LOC107791003, LOC107791112, LOC107791170, LOC107791183, LOC107791232, LOC107791276, LOC107791479,
LOC107791615, LOC107791664, LOC107791770, LOC107791774, LOC107791792, LOC107791842, LOC107791852, LOC107791987, LOC107792037, LOC107792113, LOC107792280, LOC107792305, LOC107792307, LOC107792320, LOC107792322, LOC107792500, LOC107792555, LOC107792568, LOC107792579, LOC107792596, LOC107792644, LOC107792666, LOC107792754, LOC107792814, LOC107792827,
LOC107792874, LOC107793010, LOC107793039, LOC107793045, LOC107793142, LOC107793146, LOC107793188, LOC107793215, LOC107793362, LOC107793469, LOC107793520, LOC107793611, LOC107793644, LOC107794001, LOC107794034, LOC107794057, LOC107794372, LOC107794500, LOC107794530, LOC107794535, LOC107794567, LOC107794568, LOC107794599, LOC107794608, LOC107794642,
LOC107794655, LOC107794737, LOC107794789, LOC107794928, LOC107794937, LOC107795044, LOC107795118, LOC107795224, LOC107795294, LOC107795336, LOC107795436, LOC107795478, LOC107795543, LOC107795639, LOC107795710, LOC107795839, LOC107795844, LOC107795920, LOC107796078, LOC107796182, LOC107796393, LOC107796438, LOC107796441, LOC107796463, LOC107796466,
LOC107796489, LOC107796532, LOC107796623, LOC107796745, LOC107796843, LOC107796865, LOC107797014, LOC107797130, LOC107797197, LOC107797232, LOC107797305, LOC107797348, LOC107797349, LOC107797440, LOC107797529, LOC107797680, LOC107797788, LOC107797824, LOC107797989, LOC107797994, LOC107798016, LOC107798022, LOC107798034, LOC107798178, LOC107798191,
LOC107798489, LOC107798550, LOC107798739, LOC107798782, LOC107798798, LOC107798855, LOC107798871, LOC107798905, LOC107798936, LOC107799025, LOC107799048, LOC107799277, LOC107799345, LOC107799369, LOC107799527, LOC107799652, LOC107799707, LOC107799843, LOC107799876, LOC107800024, LOC107800219, LOC107800424, LOC107800572, LOC107800637, LOC107800644,
LOC107800646, LOC107800850, LOC107801057, LOC107801313, LOC107801325, LOC107801357, LOC107801395, LOC107801470, LOC107801575, LOC107801600, LOC107801625, LOC107801678, LOC107801746, LOC107801774, LOC107801795, LOC107801859, LOC107801872, LOC107801873, LOC107801900, LOC107801905, LOC107801918, LOC107801962, LOC107801999, LOC107802013, LOC107802065,
LOC107802170, LOC107802214, LOC107802231, LOC107802241, LOC107802255, LOC107802288, LOC107802496, LOC107802647, LOC107802757, LOC107802766, LOC107802865, LOC107802895, LOC107803039, LOC107803077, LOC107803097, LOC107803187, LOC107803222, LOC107803324, LOC107803379, LOC107803451, LOC107803455, LOC107803463, LOC107803485, LOC107803489, LOC107803694,
LOC107803792, LOC107803804, LOC107803812, LOC107803894, LOC107804021, LOC107804039, LOC107804049, LOC107804088, LOC107804148, LOC107804215, LOC107804265, LOC107804268, LOC107804274, LOC107804288, LOC107804302, LOC107804333, LOC107804348, LOC107804374, LOC107804380, LOC107804388, LOC107804635, LOC107804645, LOC107804911, LOC107804961, LOC107805185,
LOC107805241, LOC107805360, LOC107805364, LOC107805465, LOC107805475, LOC107805544, LOC107805696, LOC107806016, LOC107806067, LOC107806132, LOC107806145, LOC107806170, LOC107806188, LOC107806347, LOC107806462, LOC107806570, LOC107806624, LOC107806631, LOC107806754, LOC107806815, LOC107806821, LOC107807065, LOC107807066, LOC107807074, LOC107807114,
LOC107807115, LOC107807116, LOC107807118, LOC107807198, LOC107807214, LOC107807226, LOC107807228, LOC107807231, LOC107807292, LOC107807425, LOC107807443, LOC107807657, LOC107807735, LOC107807872, LOC107807933, LOC107807955, LOC107808060, LOC107808279, LOC107808454, LOC107808783, LOC107808816, LOC107808843, LOC107808853, LOC107808881, LOC107809062,
LOC107809074, LOC107809075, LOC107809182, LOC107809363, LOC107809398, LOC107809444, LOC107809456, LOC107809527, LOC107809726, LOC107809919, LOC107809995, LOC107810031, LOC107810047, LOC107810112, LOC107810284, LOC107810285, LOC107810375, LOC107810376, LOC107810422, LOC107810532, LOC107810538, LOC107810600, LOC107810682, LOC107810721, LOC107810778,
LOC107810836, LOC107811019, LOC107811040, LOC107811130, LOC107811232, LOC107811234, LOC107811287, LOC107811470, LOC107811676, LOC107811677, LOC107811725, LOC107811735, LOC107811779, LOC107811977, LOC107811994, LOC107812020, LOC107812058, LOC107812074, LOC107812095, LOC107812365, LOC107812426, LOC107812483, LOC107812630, LOC107812647, LOC107812686,
LOC107812690, LOC107812766, LOC107812774, LOC107812792, LOC107812793, LOC107812854, LOC107812892, LOC107813028, LOC107813049, LOC107813185, LOC107813326, LOC107813342, LOC107813452, LOC107813602, LOC107813613, LOC107813622, LOC107813726, LOC107813750, LOC107813752, LOC107813996, LOC107814290, LOC107814412, LOC107814566, LOC107814629, LOC107814642,
LOC107814707, LOC107814719, LOC107814762, LOC107814773, LOC107814783, LOC107814836, LOC107814923, LOC107815013, LOC107815016, LOC107815044, LOC107815046, LOC107815179, LOC107815459, LOC107815523, LOC107815566, LOC107815734, LOC107815807, LOC107815808, LOC107815849, LOC107815851, LOC107816059, LOC107816135, LOC107816143, LOC107816201, LOC107816210,
LOC107816302, LOC107816318, LOC107816347, LOC107816382, LOC107816403, LOC107816424, LOC107816427, LOC107816439, LOC107816497, LOC107816586, LOC107816672, LOC107816676, LOC107816744, LOC107816828, LOC107816949, LOC107817202, LOC107817285, LOC107817382, LOC107817384, LOC107817404, LOC107817417, LOC107817426, LOC107817447, LOC107817510, LOC107817612,
LOC107817674, LOC107817736, LOC107817781, LOC107817787, LOC107817848, LOC107817892, LOC107817929, LOC107818009, LOC107818016, LOC107818019, LOC107818052, LOC107818069, LOC107818149, LOC107818225, LOC107818264, LOC107818335, LOC107818426, LOC107818503, LOC107818619, LOC107818710, LOC107818802, LOC107818859, LOC107818865, LOC107818875, LOC107818909,
LOC107818977, LOC107818991, LOC107818993, LOC107818995, LOC107819015, LOC107819176, LOC107819199, LOC107819377, LOC107819472, LOC107819478, LOC107819623, LOC107819661, LOC107820018, LOC107820040, LOC107820103, LOC107820199, LOC107820282, LOC107820284, LOC107820351, LOC107820355, LOC107820367, LOC107820374, LOC107820582, LOC107820612, LOC107820613,
LOC107820621, LOC107820626, LOC107820671, LOC107820691, LOC107820702, LOC107820748, LOC107820762, LOC107820817, LOC107820834, LOC107820861, LOC107820933, LOC107821012, LOC107821049, LOC107821129, LOC107821145, LOC107821206, LOC107821270, LOC107821371, LOC107821388, LOC107821487, LOC107821584, LOC107821607, LOC107821678, LOC107821686, LOC107821700,
LOC107821710, LOC107821758, LOC107821774, LOC107821822, LOC107821866, LOC107821899, LOC107821949, LOC107822005, LOC107822011, LOC107822031, LOC107822038, LOC107822096, LOC107822216, LOC107822257, LOC107822355, LOC107822501, LOC107822508, LOC107822517, LOC107822572, LOC107822577, LOC107822742, LOC107822763, LOC107822793, LOC107822848, LOC107822905,
LOC107822942, LOC107822968, LOC107823032, LOC107823065, LOC107823073, LOC107823115, LOC107823125, LOC107823144, LOC107823230, LOC107823258, LOC107823280, LOC107823349, LOC107823371, LOC107823466, LOC107823513, LOC107823595, LOC107823653, LOC107823726, LOC107823775, LOC107823884, LOC107823888, LOC107824169, LOC107824234, LOC107824260, LOC107824318,
LOC107824337, LOC107824552, LOC107824591, LOC107824669, LOC107824804, LOC107824926, LOC107825041, LOC107825228, LOC107825320, LOC107825329, LOC107825488, LOC107825510, LOC107825543, LOC107825593, LOC107825604, LOC107825644, LOC107825753, LOC107826146, LOC107826368, LOC107826411, LOC107826584, LOC107826586, LOC107826650, LOC107826660, LOC107826845,
LOC107827008, LOC107827045, LOC107827068, LOC107827256, LOC107827399, LOC107827402, LOC107827552, LOC107827672, LOC107827701, LOC107827747, LOC107827819, LOC107827823, LOC107827859, LOC107827902, LOC107827906, LOC107827956, LOC107828043, LOC107828114, LOC107828122, LOC107828136, LOC107828275, LOC107828363, LOC107828546, LOC107828617, LOC107828626,
LOC107828669, LOC107828781, LOC107828844, LOC107828985, LOC107829042, LOC107829081, LOC107829217, LOC107829356, LOC107829475, LOC107829498, LOC107829549, LOC107829785, LOC107829787, LOC107829817, LOC107829906, LOC107829920, LOC107829957, LOC107829965, LOC107829967, LOC107829978, LOC107830047, LOC107830060, LOC107830150, LOC107830164, LOC107830182,
LOC107830214, LOC107830388, LOC107830417, LOC107830450, LOC107830477, LOC107830519, LOC107830540, LOC107830638, LOC107830653, LOC107830802, LOC107830877, LOC107830968, LOC107831136, LOC107831262, LOC107831296, LOC107831297, LOC107831635, LOC107831648, LOC107831677, LOC107831824, LOC107831831, LOC107831921, LOC107832091, LOC107832095, LOC107832198,
LOC107832229, LOC107832251, LOC107832261, LOC107832368, LOC107832465, LOC107832498, LOC107832580, LOC107832634, LOC107832774, LOC107832796, orf102, TRNAA-AGC, TRNAC-GCA, TRNAE-CUC, TRNAH-AUG, TRNAK-UUU, TRNAN-GUU, TRNAR-ACG, TRNAR-CCU, TRNAR-UCG, TRNAS-GCU, trnR
